UMP biosynthesis via de novo pathway in Croceicoccus naphthovorans

Class: Pyrimidine metabolism. Proteins placed by automatic annotation (unreviewed entries).

Sub-pathway: (S)-dihydroorotate from bicarbonate
Step 1 of 3: carbamoyl-phosphate synthase (glutamine-hydrolyzing) (EC 6.3.5.5); glutaminase (EC 3.5.1.2). Genes: carA (AB433_06975, A0A0G3XGN8)
  hydrogencarbonate + L-glutamine + 2 ATP + H2O = carbamoyl phosphate + L-glutamate + 2 ADP + phosphate + 2 H(+) [RHEA:18633]
  L-glutamine + H2O = L-glutamate + NH4(+) [RHEA:15889]
Step 1 of 3: carbamoyl-phosphate synthase (glutamine-hydrolyzing) (EC 6.3.5.5); carbamoyl-phosphate synthase (ammonia) (EC 6.3.4.16). Genes: carB (AB433_06985, A0A0G3XGM4)
  hydrogencarbonate + L-glutamine + 2 ATP + H2O = carbamoyl phosphate + L-glutamate + 2 ADP + phosphate + 2 H(+) [RHEA:18633]
  hydrogencarbonate + NH4(+) + 2 ATP = carbamoyl phosphate + 2 ADP + phosphate + 2 H(+) [RHEA:18029]
Step 2 of 3: aspartate carbamoyltransferase (EC 2.1.3.2). Genes: pyrB (AB433_14110, A0A0G3XKB3)
  carbamoyl phosphate + L-aspartate = N-carbamoyl-L-aspartate + phosphate + H(+) [RHEA:20013]

Sub-pathway: orotate from (S)-dihydroorotate (quinone route)
Step 1 of 1: dihydroorotate dehydrogenase (quinone) (EC 1.3.5.2). Genes: pyrD (AB433_16080, A0A0G3XIY2)
  (S)-dihydroorotate + a quinone = orotate + a quinol [RHEA:30187]

Sub-pathway: UMP from orotate
Step 1 of 2: orotate phosphoribosyltransferase (EC 2.4.2.10). Genes: pyrE (AB433_12230, A0A0G3XHC0)
  orotidine 5'-phosphate + diphosphate = orotate + 5-phospho-alpha-D-ribose 1-diphosphate [RHEA:10380]
Step 2 of 2: orotidine-5'-phosphate decarboxylase (EC 4.1.1.23). Genes: pyrF (AB433_06240, A0A0G3XGB0)
  orotidine 5'-phosphate + H(+) = UMP + CO2 [RHEA:11596]

Not placed at a step:
Other members. Genes: AB433_13285 (A0A0G3XJD8)
